Protein glycosylation in Sulfurisphaera tokodaii str. 7

Class: Protein modification. Proteins placed by automatic annotation (unreviewed entries).

Other members. Genes: ST0940 (STK_09400, Q973G2)
